# Pyruvate metabolism - Thermoleptolyngbya sichuanensis
KEGG pathway theu00620
Organism: Thermoleptolyngbya sichuanensis (Prokaryotes > Bacteria > Cyanobacteriota > Thermoleptolyngbya)
Genes are placed on KEGG's reference pathway by orthology. The organism may not use every step.
Class: Metabolism > Carbohydrate metabolism

Pyruvate oxidation, pyruvate => acetyl-CoA (module M00307, complete in this genome):
Step 1: Pyruvate + Thiamin diphosphate => 2-(alpha-Hydroxyethyl)thiamine diphosphate. Pyruvate + Thiamin diphosphate <=> 2-(alpha-Hydroxyethyl)thiamine diphosphate + CO2 (R00014, EC 1.2.4.1). Catalysed by pyruvate dehydrogenase E1 component subunit alpha: pdhA (HPC62_06750); pyruvate dehydrogenase E1 component subunit beta: HPC62_13885.
Step 2: 2-(alpha-Hydroxyethyl)thiamine diphosphate + Enzyme N6-(lipoyl)lysine <=> [Dihydrolipoyllysine-residue acetyltransferase] S-acetyldihydrolipoyllysine + Thiamin diphosphate (R03270, EC 1.2.4.1). Catalysed by pyruvate dehydrogenase E1 component subunit alpha: pdhA; pyruvate dehydrogenase E1 component subunit beta: HPC62_13885.
Step 3: [Dihydrolipoyllysine-residue acetyltransferase] S-acetyldihydrolipoyllysine <=> Acetyl-CoA + Enzyme N6-(dihydrolipoyl)lysine. Acetyl-CoA + Enzyme N6-(dihydrolipoyl)lysine <=> CoA + [Dihydrolipoyllysine-residue acetyltransferase] S-acetyldihydrolipoyllysine (R02569, EC 2.3.1.12). Catalysed by pyruvate dehydrogenase E2 component (dihydrolipoyllysine-residue acetyltransferase): HPC62_22255.
* Alternative to steps 1-3: Pyruvate => Acetyl-CoA. Pyruvate + CoA + NAD+ <=> Acetyl-CoA + CO2 + NADH + H+ (R00209, EC 1.2.1.104). Catalysed by pyruvate dehydrogenase E1 component subunit alpha: pdhA; pyruvate dehydrogenase E1 component subunit beta: HPC62_13885; dihydrolipoyl dehydrogenase: lpdA (HPC62_07670); pyruvate dehydrogenase E2 component (dihydrolipoyllysine-residue acetyltransferase): HPC62_22255.
Step 4: Enzyme N6-(dihydrolipoyl)lysine <=> Enzyme N6-(lipoyl)lysine. Enzyme N6-(dihydrolipoyl)lysine + NAD+ <=> Enzyme N6-(lipoyl)lysine + NADH + H+ (R07618, EC 1.8.1.4). Catalysed by dihydrolipoyl dehydrogenase: lpdA.

Phosphate acetyltransferase-acetate kinase pathway, acetyl-CoA => acetate (module M00579, complete in this genome):
Step 1: Acetyl-CoA <=> Acetyl phosphate. Acetyl-CoA + Orthophosphate <=> CoA + Acetyl phosphate (R00230, EC 2.3.1.8). Catalysed by phosphate acetyltransferase: pta (HPC62_05055).
Step 2: Acetyl phosphate <=> Acetate. ATP + Acetate <=> ADP + Acetyl phosphate (R00315, EC 2.7.2.1). Catalysed by acetate kinase: HPC62_20095.

CAM (Crassulacean acid metabolism), dark (module M00168, complete in this genome):
Step 1: Phosphoenolpyruvate + CO2 => Oxaloacetate. Orthophosphate + Oxaloacetate <=> H2O + Phosphoenolpyruvate + CO2 (R00345, EC 4.1.1.31). Catalysed by phosphoenolpyruvate carboxylase: ppc (HPC62_10735).
Step 2: Oxaloacetate <=> (S)-Malate. (S)-Malate + NAD+ <=> Oxaloacetate + NADH + H+ (R00342, EC 1.1.1.37). Catalysed by malate dehydrogenase: mdh (HPC62_11220).

Further reactions:
* Pyruvate <=> Phosphoenolpyruvate. ATP + Pyruvate + H2O <=> AMP + Phosphoenolpyruvate + Orthophosphate (R00199, EC 2.7.9.2). Catalysed by pyruvate, water dikinase: HPC62_00415, HPC62_14585, ppsA (HPC62_18705).
* Phosphoenolpyruvate => Pyruvate. ATP + Pyruvate <=> ADP + Phosphoenolpyruvate (R00200, EC 2.7.1.40). Catalysed by pyruvate kinase: pyk (HPC62_15675), pyk (HPC62_18130).
* Acetyl phosphate => Acetate. Acetyl phosphate + H2O <=> Acetate + Orthophosphate (R00317, EC 3.6.1.7). Catalysed by acylphosphatase: HPC62_13140.
* Acetyl-CoA + Formate <=> Pyruvate. Acetyl-CoA + Formate <=> CoA + Pyruvate (R00212, EC 2.3.1.54). Catalysed by formate C-acetyltransferase: pflB (HPC62_18725).
* Acetate <=> Acetyl adenylate. ATP + Acetate <=> Diphosphate + Acetyl adenylate (R00316, EC 6.2.1.1). Catalysed by acetyl-CoA synthetase: acs (HPC62_02000).
* Acetyl adenylate <=> Acetyl-CoA. Acetyl adenylate + CoA <=> AMP + Acetyl-CoA (R00236, EC 6.2.1.1). Catalysed by acetyl-CoA synthetase: acs.
* Acetyl-CoA => (R)-2-Hydroxybutane-1,2,4-tricarboxylate. Acetyl-CoA + H2O + 2-Oxoglutarate <=> (R)-2-Hydroxybutane-1,2,4-tricarboxylate + CoA (R00271, EC 2.3.3.14). Catalysed by homocitrate synthase NifV: nifV (HPC62_11700).
* (S)-Malate <=> Pyruvate. (S)-Malate + NAD+ <=> Pyruvate + CO2 + NADH + H+ (R00214, EC 1.1.1.38). Catalysed by malate dehydrogenase (oxaloacetate-decarboxylating): HPC62_09440.
* Acetyl-CoA => Malonyl-CoA. ATP + Acetyl-CoA + HCO3- <=> ADP + Orthophosphate + Malonyl-CoA (R00742, EC 6.4.1.2). Catalysed by acetyl-CoA carboxylase, biotin carboxylase subunit: accC (HPC62_22800); acetyl-CoA carboxylase carboxyl transferase subunit alpha: HPC62_12030; acetyl-CoA carboxylase carboxyl transferase subunit beta: accD (HPC62_05960); acetyl-CoA carboxylase biotin carboxyl carrier protein: accB (HPC62_01550).
* Acetyl-CoA => alpha-Isopropylmalate. alpha-Isopropylmalate + CoA <=> Acetyl-CoA + 3-Methyl-2-oxobutanoic acid + H2O (R01213, EC 2.3.3.13). Catalysed by 2-isopropylmalate synthase: HPC62_11370, cimA (HPC62_13490), HPC62_21495.
* (R)-Lactate <=> Pyruvate. (R)-Lactate + NAD+ <=> Pyruvate + NADH + H+ (R00704, EC 1.1.1.28). Catalysed by D-lactate dehydrogenase: HPC62_12645, HPC62_15665.
* Phosphoenolpyruvate => Pyruvate. Nucleoside triphosphate + Pyruvate <=> NDP + Phosphoenolpyruvate (R02320, EC 2.7.1.40). Catalysed by pyruvate kinase: pyk.
* Acetaldehyde <=> Acetyl-CoA. Acetaldehyde + CoA + NAD+ <=> Acetyl-CoA + NADH + H+ (R00228, EC 1.2.1.10). Catalysed by acetaldehyde dehydrogenase / alcohol dehydrogenase: adhE (HPC62_18730).
* Ethanol <=> Acetaldehyde. Ethanol + NAD+ <=> Acetaldehyde + NADH + H+ (R00754, EC 1.1.1.1). Catalysed by acetaldehyde dehydrogenase / alcohol dehydrogenase: adhE.
* (R)-S-Lactoylglutathione => (R)-Lactate. (R)-S-Lactoylglutathione + H2O <=> Glutathione + (R)-Lactate (R01736, EC 3.1.2.6). Catalysed by hydroxyacylglutathione hydrolase: gloB (HPC62_19695).
* (R)-S-Lactoylglutathione <=> Methylglyoxal. (R)-S-Lactoylglutathione <=> Glutathione + Methylglyoxal (R02530, EC 4.4.1.5). Catalysed by lactoylglutathione lyase: gloA (HPC62_00530).

Modules complete in this genome:
* Phosphate acetyltransferase-acetate kinase pathway, acetyl-CoA => acetate (M00579)
* CAM (Crassulacean acid metabolism), dark (M00168)
* Pyruvate oxidation, pyruvate => acetyl-CoA (M00307)
